Gut microbiome atlas model msp_1679: Histidine metabolism
Organism: unclassified Niameybacter (metagenomic species pangenome msp_1679)
6 reactions.
The model file names no subsystems; reactions are grouped by the subsystem or pathway that their identifiers have in BiGG, VMH, KEGG or MetaCyc, so a group may be only a fragment of its pathway.

1. 1-(5-Phospho-D-ribosyl)-ATP:pyrophosphate phosphoribosyl-transferase (rxn00789), EC 2.4.2.17
   ATP + PRPP => PPi + Phosphoribosyl-ATP  (cytosol)

2. 4-imidazolone-5-propanoate amidohydrolase (rxn01642), EC 3.5.2.7
   H2O + 4-Imidazolone-5-propanoate => N-Formimino-L-glutamate  (cytosol)

3. L-Histidinol-phosphate phosphohydrolase (rxn02160), EC 3.1.3.15
   H2O + L-histidinol-phosphate => Phosphate + H+ + L-Histidinol  (cytosol)

4. 5-Amino-2-oxopentanoate:2-oxoglutarate aminotransferase (rxn02320), EC 2.6.1.9
   2-Oxoglutarate + L-histidinol-phosphate <=> L-Glutamate + imidazole acetol-phosphate  (cytosol)

5. D-erythro-1-(Imidazol-4-yl)glycerol 3-phosphate hydro-lyase (rxn02473), EC 4.2.1.19
   D-erythro-imidazol-glycerol-phosphate => H2O + imidazole acetol-phosphate  (cytosol)

6. Imidazole acetaldehyde:NAD+ oxidoreductase (rxn02853), EC 1.2.1.3
   H2O + NAD + Imidazole acetaldehyde => NADH + 2 H+ + 4-Imidazoleacetate  (cytosol)